# SapurV1A.0602s0100 targets

Organism: Salix purpurea
Source: PlantRegMap
Method: promoter motif matches that lie in conserved elements or pass the FunTFBS conservation filter

Targets with a functional binding site (FunTFBS) (22):
SapurV1A.0001s1850, SapurV1A.0010s0850, SapurV1A.0019s0540, SapurV1A.0040s0290, SapurV1A.0050s0390, SapurV1A.0095s0330, SapurV1A.0119s0210, SapurV1A.0161s0040, SapurV1A.0219s0140, SapurV1A.0239s0140, SapurV1A.0243s0250, SapurV1A.0258s0040, SapurV1A.0267s0100, SapurV1A.0402s0060, SapurV1A.0688s0100, SapurV1A.0796s0090, SapurV1A.0943s0060, SapurV1A.0943s0070, SapurV1A.1232s0090, SapurV1A.1241s0020, SapurV1A.1614s0050, SapurV1A.2228s0010

Targets with a motif in a conserved element (43):
SapurV1A.0014s0270, SapurV1A.0014s1080, SapurV1A.0022s0300, SapurV1A.0035s0140, SapurV1A.0036s0860, SapurV1A.0038s0750, SapurV1A.0039s0530, SapurV1A.0061s0310, SapurV1A.0081s0190, SapurV1A.0098s0400, SapurV1A.0099s0300, SapurV1A.0115s0240, SapurV1A.0120s0010, SapurV1A.0129s0290, SapurV1A.0167s0050, SapurV1A.0167s0250, SapurV1A.0171s0010, SapurV1A.0262s0190, SapurV1A.0272s0010, SapurV1A.0311s0230, SapurV1A.0325s0300, SapurV1A.0334s0020, SapurV1A.0395s0190, SapurV1A.0446s0040, SapurV1A.0456s0080,
SapurV1A.0456s0290, SapurV1A.0498s0140, SapurV1A.0514s0230, SapurV1A.0525s0250, SapurV1A.0694s0030, SapurV1A.0702s0030, SapurV1A.0709s0060, SapurV1A.0751s0100, SapurV1A.0753s0080, SapurV1A.1083s0010, SapurV1A.1176s0050, SapurV1A.1176s0120, SapurV1A.1646s0020, SapurV1A.1733s0030, SapurV1A.2021s0010, SapurV1A.3209s0030, SapurV1A.3406s0030, SapurV1A.3721s0020
